TRNA-queuosine biosynthesis in Neorhizobium lilium

Class: tRNA modification. Proteins placed by automatic annotation (unreviewed entries).

Member: preQ1 synthase (EC 1.7.1.13). Genes: queF (EPK99_08730, A0A444LI61)
  7-aminomethyl-7-carbaguanine + 2 NADP(+) = 7-cyano-7-carbaguanine + 2 NADPH + 3 H(+) [RHEA:13409]
Member: tRNA-guanosine(34) preQ1 transglycosylase (EC 2.4.2.29). Genes: tgt (EPK99_06135, A0A3S3SED6)
  7-aminomethyl-7-carbaguanine + guanosine(34) in tRNA = 7-aminomethyl-7-carbaguanosine(34) in tRNA + guanine [RHEA:24104]
Member: S-adenosylmethionine:tRNA ribosyltransferase-isomerase (EC 2.4.99.17). Genes: queA (EPK99_06140, A0A3S3VNA5)
  7-aminomethyl-7-carbaguanosine(34) in tRNA + S-adenosyl-L-methionine = epoxyqueuosine(34) in tRNA + adenine + L-methionine + 2 H(+) [RHEA:32155]
